# Starch and sucrose metabolism - Candidatus Xianfuyuplasma coldseepsis
KEGG pathway xcl00500
Organism: Candidatus Xianfuyuplasma coldseepsis (Prokaryotes > Bacteria > Mycoplasmatota > Xianfuyuplasma)
Genes are placed on KEGG's reference pathway by orthology. The organism may not use every step.
Class: Metabolism > Carbohydrate metabolism

[Glycogen biosynthesis, glucose-1P => glycogen/starch (module M00854, complete in this genome)]
1) D-Glucose 1-phosphate => UDP-glucose. Reaction R00289. No gene is listed for this step.
2) UDP-glucose => Amylose. Reaction R00292. No gene is listed for this step.
3) From the substrate of step 1: D-Glucose 1-phosphate => ADP-glucose. ATP + D-Glucose 1-phosphate <=> Diphosphate + ADP-glucose (R00948, EC 2.7.7.27). Catalysed by glucose-1-phosphate adenylyltransferase: G4Z02_00600, G4Z02_08680.
4) ADP-glucose => Amylose. ADP-glucose + Amylose <=> ADP + Amylose (R02421, EC 2.4.1.21). Catalysed by starch synthase: glgA (G4Z02_08685).
5) Amylose <=> Starch (R02110, EC 2.4.1.18). Catalysed by 1,4-alpha-glucan branching enzyme: glgB (G4Z02_00605).

[Glycogen degradation, glycogen => glucose-6P (module M00855, partly present)]
1) Starch => D-Glucose 1-phosphate. Starch + Orthophosphate <=> Amylose + D-Glucose 1-phosphate (R02111, EC 2.4.1.1). Catalysed by glycogen phosphorylase: G4Z02_00590.
2) D-Glucose 1-phosphate <=> D-Glucose 6-phosphate (R08639, EC 5.4.2.2). Catalysed by phosphoglucomutase: G4Z02_00530.

[Further reactions]
D-Glucose => D-Glucose 6-phosphate. ATP + D-Glucose <=> ADP + D-Glucose 6-phosphate (R00299, EC 2.7.1.2). Catalysed by glucokinase: G4Z02_09225.
beta-D-Glucose 1-phosphate <=> D-Glucose 6-phosphate (R11310, EC 5.4.2.6). Catalysed by beta-phosphoglucomutase: pgmB (G4Z02_03200).
D-Glucose 6-phosphate <=> D-Fructose 6-phosphate (R00771, EC 5.3.1.9). Catalysed by glucose-6-phosphate isomerase: G4Z02_03755.
Cellobiose => D-Glucose. Cellobiose + H2O <=> 2 D-Glucose (R00306, EC 3.2.1.21). Catalysed by beta-glucosidase: G4Z02_01260, G4Z02_02520, G4Z02_04655.
Cellodextrin => Cellobiose + D-Glucose. Cellodextrin + (n-2) H2O <=> (n-2) D-Glucose + Cellobiose (R02887, EC 3.2.1.21). Catalysed by beta-glucosidase: G4Z02_01260, G4Z02_02520, G4Z02_04655.
Starch <=> Dextrin + Maltose (R02112, EC 3.2.1.1, 3.2.1.133). Catalysed by alpha-amylase: G4Z02_02860; cyclomaltodextrinase / maltogenic alpha-amylase / neopullulanase: G4Z02_07955.
Dextrin => D-Glucose. Dextrin + H2O <=> D-Glucose + Dextrin (R01791, EC 3.2.1.10). Catalysed by oligo-1,6-glucosidase: G4Z02_02395, G4Z02_07960.
Cyclomaltodextrin => Maltodextrin. Cyclomaltodextrin + H2O <=> Maltodextrin (R03122, EC 3.2.1.54). Catalysed by cyclomaltodextrinase / maltogenic alpha-amylase / neopullulanase: G4Z02_07955.
Maltodextrin => Maltose. Maltodextrin + H2O <=> Maltose (R11262, EC 3.2.1.1, 3.2.1.133). Catalysed by alpha-amylase: G4Z02_02860; cyclomaltodextrinase / maltogenic alpha-amylase / neopullulanase: G4Z02_07955.
Sucrose => D-Glucose + D-Fructose. Sucrose + H2O <=> D-Fructose + D-Glucose (R00801, EC 3.2.1.10). Catalysed by oligo-1,6-glucosidase: G4Z02_02395, G4Z02_07960.
D-Fructose => D-Fructose 6-phosphate. ATP + D-Fructose <=> ADP + D-Fructose 6-phosphate (R00760, EC 2.7.1.4). Catalysed by fructokinase: G4Z02_04765.
Isomaltose => D-Glucose. Isomaltose + H2O <=> alpha-D-Glucose + D-Glucose (R01718, EC 3.2.1.10). Catalysed by oligo-1,6-glucosidase: G4Z02_02395, G4Z02_07960.
beta-D-Glucoside => D-Glucose. beta-D-Glucoside + H2O <=> D-Glucose + ROH (R03527, EC 3.2.1.21). Catalysed by beta-glucosidase: G4Z02_01260, G4Z02_02520, G4Z02_04655.

[Modules complete in this genome]
Glycogen biosynthesis, glucose-1P => glycogen/starch (M00854)
